Pathway: Phenylalanine metabolism - Faecalibacterium taiwanense
KEGG pathway ftk00360
Organism: Faecalibacterium taiwanense (Prokaryotes > Bacteria > Clostridia > Faecalibacterium)
Projected from a reference pathway through KEGG orthologs, so not all of it need apply to this organism.
Only part of this genome's gene assignments is listed here.
Class: Metabolism > Amino acid metabolism

[Reactions]
Phenylpyruvate <=> L-Phenylalanine. L-Phenylalanine + 2-Oxoglutarate <=> Phenylpyruvate + L-Glutamate (R00694, EC 2.6.1.9). Catalysed by histidinol-phosphate aminotransferase: hisC (PXT33_001475).
